Organism: Paraburkholderia xenovorans LB400. Proteins placed by automatic annotation (unreviewed entries).

Sub-pathway: (S)-dihydroorotate from bicarbonate
Step 1 of 3: carbamoyl-phosphate synthase (glutamine-hydrolyzing) (EC 6.3.5.5); glutaminase (EC 3.5.1.2). Genes: carA (Bxe_A1256, Q13W42)
  hydrogencarbonate + L-glutamine + 2 ATP + H2O = carbamoyl phosphate + L-glutamate + 2 ADP + phosphate + 2 H(+) [RHEA:18633]
  L-glutamine + H2O = L-glutamate + NH4(+) [RHEA:15889]
Step 1 of 3: carbamoyl-phosphate synthase (glutamine-hydrolyzing) (EC 6.3.5.5); carbamoyl-phosphate synthase (ammonia) (EC 6.3.4.16). Genes: carB (Bxe_A1257, Q13W43)
  hydrogencarbonate + L-glutamine + 2 ATP + H2O = carbamoyl phosphate + L-glutamate + 2 ADP + phosphate + 2 H(+) [RHEA:18633]
  hydrogencarbonate + NH4(+) + 2 ATP = carbamoyl phosphate + 2 ADP + phosphate + 2 H(+) [RHEA:18029]
Step 2 of 3: aspartate carbamoyltransferase (EC 2.1.3.2). Genes: Bxe_B2108 (Q13PW1)
  carbamoyl phosphate + L-aspartate = N-carbamoyl-L-aspartate + phosphate + H(+) [RHEA:20013]
Step 3 of 3: dihydroorotase (EC 3.5.2.3). Genes: pyrC (Bxe_A0602, Q13UA8)
  (S)-dihydroorotate + H2O = N-carbamoyl-L-aspartate + H(+) [RHEA:24296]

Sub-pathway: UMP from orotate
Step 1 of 2: orotate phosphoribosyltransferase (EC 2.4.2.10). Genes: pyrE (Bxe_A0281, Q13TD7)
  orotidine 5'-phosphate + diphosphate = orotate + 5-phospho-alpha-D-ribose 1-diphosphate [RHEA:10380]
Step 2 of 2: orotidine-5'-phosphate decarboxylase (EC 4.1.1.23). Genes: pyrF (Bxe_A0552, Q13U58)
  orotidine 5'-phosphate + H(+) = UMP + CO2 [RHEA:11596]

Pathway: UMP biosynthesis via de novo pathway (pyrimidine metabolism) in Paraburkholderia xenovorans LB400.
